# Sme2.5_00536.1_g00017.1 targets (part 6 of 6)

Organism: Solanum melongena
Source: PlantRegMap
Method: promoter scan with the factor's binding motif, no further support

Genes with the motif in their promoter, continued:
Sme2.5_09495.1_g00002.1, Sme2.5_09497.1_g00005.1, Sme2.5_09497.1_g00006.1, Sme2.5_09516.1_g00004.1, Sme2.5_09524.1_g00003.1, Sme2.5_09547.1_g00002.1, Sme2.5_09554.1_g00004.1, Sme2.5_09564.1_g00002.1, Sme2.5_09567.1_g00004.1, Sme2.5_09573.1_g00002.1, Sme2.5_09591.1_g00002.1, Sme2.5_09592.1_g00002.1, Sme2.5_09593.1_g00002.1, Sme2.5_09593.1_g00003.1, Sme2.5_09596.1_g00002.1, Sme2.5_09596.1_g00003.1, Sme2.5_09604.1_g00001.1, Sme2.5_09607.1_g00001.1, Sme2.5_09640.1_g00003.1, Sme2.5_09641.1_g00005.1, Sme2.5_09643.1_g00001.1, Sme2.5_09648.1_g00003.1, Sme2.5_09649.1_g00001.1, Sme2.5_09656.1_g00002.1, Sme2.5_09658.1_g00004.1,
Sme2.5_09659.1_g00003.1, Sme2.5_09659.1_g00004.1, Sme2.5_09662.1_g00008.1, Sme2.5_09669.1_g00005.1, Sme2.5_09677.1_g00003.1, Sme2.5_09696.1_g00001.1, Sme2.5_09709.1_g00004.1, Sme2.5_09716.1_g00002.1, Sme2.5_09719.1_g00002.1, Sme2.5_09732.1_g00001.1, Sme2.5_09737.1_g00001.1, Sme2.5_09749.1_g00001.1, Sme2.5_09753.1_g00001.1, Sme2.5_09754.1_g00002.1, Sme2.5_09755.1_g00005.1, Sme2.5_09757.1_g00004.1, Sme2.5_09764.1_g00003.1, Sme2.5_09773.1_g00001.1, Sme2.5_09792.1_g00004.1, Sme2.5_09794.1_g00002.1, Sme2.5_09797.1_g00001.1, Sme2.5_09797.1_g00003.1, Sme2.5_09806.1_g00001.1, Sme2.5_09807.1_g00003.1, Sme2.5_09807.1_g00005.1,
Sme2.5_09807.1_g00006.1, Sme2.5_09810.1_g00005.1, Sme2.5_09813.1_g00002.1, Sme2.5_09813.1_g00003.1, Sme2.5_09816.1_g00004.1, Sme2.5_09820.1_g00001.1, Sme2.5_09837.1_g00002.1, Sme2.5_09842.1_g00001.1, Sme2.5_09843.1_g00002.1, Sme2.5_09846.1_g00001.1, Sme2.5_09846.1_g00002.1, Sme2.5_09846.1_g00003.1, Sme2.5_09848.1_g00003.1, Sme2.5_09851.1_g00003.1, Sme2.5_09863.1_g00002.1, Sme2.5_09874.1_g00001.1, Sme2.5_09885.1_g00001.1, Sme2.5_09885.1_g00002.1, Sme2.5_09887.1_g00003.1, Sme2.5_09890.1_g00002.1, Sme2.5_09894.1_g00001.1, Sme2.5_09927.1_g00001.1, Sme2.5_09930.1_g00003.1, Sme2.5_09932.1_g00002.1, Sme2.5_09934.1_g00001.1,
Sme2.5_09935.1_g00001.1, Sme2.5_09948.1_g00001.1, Sme2.5_09955.1_g00002.1, Sme2.5_09957.1_g00001.1, Sme2.5_09958.1_g00004.1, Sme2.5_09966.1_g00003.1, Sme2.5_09969.1_g00003.1, Sme2.5_09992.1_g00004.1, Sme2.5_09997.1_g00004.1, Sme2.5_10005.1_g00003.1, Sme2.5_10019.1_g00002.1, Sme2.5_10025.1_g00001.1, Sme2.5_10029.1_g00001.1, Sme2.5_10032.1_g00002.1, Sme2.5_10039.1_g00001.1, Sme2.5_10045.1_g00002.1, Sme2.5_10051.1_g00002.1, Sme2.5_10052.1_g00003.1, Sme2.5_10058.1_g00001.1, Sme2.5_10066.1_g00002.1, Sme2.5_10068.1_g00001.1, Sme2.5_10069.1_g00005.1, Sme2.5_10072.1_g00001.1, Sme2.5_10072.1_g00002.1, Sme2.5_10072.1_g00006.1,
Sme2.5_10080.1_g00001.1, Sme2.5_10081.1_g00002.1, Sme2.5_10082.1_g00003.1, Sme2.5_10086.1_g00005.1, Sme2.5_10090.1_g00002.1, Sme2.5_10096.1_g00003.1, Sme2.5_10098.1_g00003.1, Sme2.5_10101.1_g00003.1, Sme2.5_10108.1_g00003.1, Sme2.5_10109.1_g00001.1, Sme2.5_10130.1_g00001.1, Sme2.5_10131.1_g00003.1, Sme2.5_10132.1_g00001.1, Sme2.5_10133.1_g00002.1, Sme2.5_10137.1_g00002.1, Sme2.5_10144.1_g00001.1, Sme2.5_10149.1_g00001.1, Sme2.5_10151.1_g00001.1, Sme2.5_10157.1_g00001.1, Sme2.5_10167.1_g00001.1, Sme2.5_10167.1_g00002.1, Sme2.5_10173.1_g00002.1, Sme2.5_10173.1_g00003.1, Sme2.5_10176.1_g00005.1, Sme2.5_10182.1_g00001.1,
Sme2.5_10183.1_g00001.1, Sme2.5_10184.1_g00001.1, Sme2.5_10184.1_g00002.1, Sme2.5_10189.1_g00003.1, Sme2.5_10193.1_g00002.1, Sme2.5_10195.1_g00002.1, Sme2.5_10197.1_g00001.1, Sme2.5_10200.1_g00001.1, Sme2.5_10210.1_g00002.1, Sme2.5_10218.1_g00002.1, Sme2.5_10233.1_g00002.1, Sme2.5_10236.1_g00004.1, Sme2.5_10239.1_g00002.1, Sme2.5_10245.1_g00001.1, Sme2.5_10263.1_g00002.1, Sme2.5_10270.1_g00002.1, Sme2.5_10276.1_g00001.1, Sme2.5_10281.1_g00003.1, Sme2.5_10292.1_g00005.1, Sme2.5_10297.1_g00001.1, Sme2.5_10310.1_g00002.1, Sme2.5_10314.1_g00001.1, Sme2.5_10315.1_g00003.1, Sme2.5_10320.1_g00001.1, Sme2.5_10320.1_g00006.1,
Sme2.5_10321.1_g00003.1, Sme2.5_10323.1_g00001.1, Sme2.5_10331.1_g00001.1, Sme2.5_10344.1_g00001.1, Sme2.5_10347.1_g00002.1, Sme2.5_10354.1_g00002.1, Sme2.5_10359.1_g00002.1, Sme2.5_10371.1_g00002.1, Sme2.5_10376.1_g00002.1, Sme2.5_10382.1_g00002.1, Sme2.5_10384.1_g00001.1, Sme2.5_10384.1_g00004.1, Sme2.5_10388.1_g00002.1, Sme2.5_10388.1_g00003.1, Sme2.5_10393.1_g00003.1, Sme2.5_10394.1_g00001.1, Sme2.5_10395.1_g00001.1, Sme2.5_10396.1_g00004.1, Sme2.5_10404.1_g00001.1, Sme2.5_10407.1_g00004.1, Sme2.5_10408.1_g00001.1, Sme2.5_10415.1_g00004.1, Sme2.5_10429.1_g00001.1, Sme2.5_10435.1_g00001.1, Sme2.5_10438.1_g00001.1,
Sme2.5_10451.1_g00002.1, Sme2.5_10456.1_g00003.1, Sme2.5_10459.1_g00001.1, Sme2.5_10467.1_g00002.1, Sme2.5_10468.1_g00006.1, Sme2.5_10472.1_g00002.1, Sme2.5_10476.1_g00001.1, Sme2.5_10482.1_g00003.1, Sme2.5_10486.1_g00002.1, Sme2.5_10490.1_g00002.1, Sme2.5_10503.1_g00001.1, Sme2.5_10506.1_g00003.1, Sme2.5_10536.1_g00002.1, Sme2.5_10537.1_g00001.1, Sme2.5_10543.1_g00002.1, Sme2.5_10550.1_g00001.1, Sme2.5_10551.1_g00002.1, Sme2.5_10551.1_g00003.1, Sme2.5_10554.1_g00001.1, Sme2.5_10561.1_g00006.1, Sme2.5_10561.1_g00009.1, Sme2.5_10566.1_g00002.1, Sme2.5_10573.1_g00002.1, Sme2.5_10581.1_g00001.1, Sme2.5_10608.1_g00002.1,
Sme2.5_10633.1_g00002.1, Sme2.5_10641.1_g00003.1, Sme2.5_10649.1_g00003.1, Sme2.5_10649.1_g00004.1, Sme2.5_10649.1_g00005.1, Sme2.5_10668.1_g00004.1, Sme2.5_10693.1_g00002.1, Sme2.5_10696.1_g00001.1, Sme2.5_10696.1_g00003.1, Sme2.5_10697.1_g00002.1, Sme2.5_10699.1_g00002.1, Sme2.5_10701.1_g00001.1, Sme2.5_10703.1_g00001.1, Sme2.5_10715.1_g00001.1, Sme2.5_10718.1_g00002.1, Sme2.5_10722.1_g00001.1, Sme2.5_10727.1_g00002.1, Sme2.5_10733.1_g00003.1, Sme2.5_10734.1_g00001.1, Sme2.5_10739.1_g00001.1, Sme2.5_10740.1_g00003.1, Sme2.5_10742.1_g00004.1, Sme2.5_10744.1_g00001.1, Sme2.5_10755.1_g00004.1, Sme2.5_10760.1_g00001.1,
Sme2.5_10770.1_g00001.1, Sme2.5_10774.1_g00002.1, Sme2.5_10777.1_g00002.1, Sme2.5_10779.1_g00002.1, Sme2.5_10790.1_g00001.1, Sme2.5_10792.1_g00003.1, Sme2.5_10797.1_g00001.1, Sme2.5_10812.1_g00003.1, Sme2.5_10813.1_g00001.1, Sme2.5_10824.1_g00002.1, Sme2.5_10829.1_g00002.1, Sme2.5_10832.1_g00002.1, Sme2.5_10838.1_g00002.1, Sme2.5_10852.1_g00001.1, Sme2.5_10858.1_g00001.1, Sme2.5_10861.1_g00005.1, Sme2.5_10876.1_g00003.1, Sme2.5_10885.1_g00002.1, Sme2.5_10885.1_g00003.1, Sme2.5_10886.1_g00001.1, Sme2.5_10893.1_g00004.1, Sme2.5_10901.1_g00002.1, Sme2.5_10909.1_g00003.1, Sme2.5_10923.1_g00001.1, Sme2.5_10928.1_g00001.1,
Sme2.5_10930.1_g00001.1, Sme2.5_10932.1_g00001.1, Sme2.5_10933.1_g00001.1, Sme2.5_10938.1_g00002.1, Sme2.5_10944.1_g00001.1, Sme2.5_10946.1_g00002.1, Sme2.5_10947.1_g00003.1, Sme2.5_10958.1_g00002.1, Sme2.5_10967.1_g00001.1, Sme2.5_10970.1_g00001.1, Sme2.5_10973.1_g00002.1, Sme2.5_10978.1_g00003.1, Sme2.5_10984.1_g00001.1, Sme2.5_10987.1_g00002.1, Sme2.5_10995.1_g00001.1, Sme2.5_10996.1_g00001.1, Sme2.5_11003.1_g00002.1, Sme2.5_11004.1_g00001.1, Sme2.5_11014.1_g00003.1, Sme2.5_11016.1_g00003.1, Sme2.5_11017.1_g00002.1, Sme2.5_11022.1_g00001.1, Sme2.5_11022.1_g00003.1, Sme2.5_11033.1_g00001.1, Sme2.5_11035.1_g00002.1,
Sme2.5_11042.1_g00002.1, Sme2.5_11045.1_g00002.1, Sme2.5_11046.1_g00003.1, Sme2.5_11051.1_g00002.1, Sme2.5_11064.1_g00002.1, Sme2.5_11076.1_g00001.1, Sme2.5_11083.1_g00003.1, Sme2.5_11093.1_g00003.1, Sme2.5_11099.1_g00001.1, Sme2.5_11130.1_g00002.1, Sme2.5_11137.1_g00002.1, Sme2.5_11143.1_g00001.1, Sme2.5_11146.1_g00001.1, Sme2.5_11154.1_g00002.1, Sme2.5_11171.1_g00001.1, Sme2.5_11175.1_g00004.1, Sme2.5_11180.1_g00001.1, Sme2.5_11188.1_g00002.1, Sme2.5_11196.1_g00001.1, Sme2.5_11201.1_g00001.1, Sme2.5_11204.1_g00002.1, Sme2.5_11207.1_g00002.1, Sme2.5_11212.1_g00003.1, Sme2.5_11214.1_g00001.1, Sme2.5_11217.1_g00001.1,
Sme2.5_11221.1_g00002.1, Sme2.5_11228.1_g00002.1, Sme2.5_11232.1_g00002.1, Sme2.5_11245.1_g00002.1, Sme2.5_11247.1_g00001.1, Sme2.5_11256.1_g00003.1, Sme2.5_11258.1_g00002.1, Sme2.5_11272.1_g00002.1, Sme2.5_11284.1_g00001.1, Sme2.5_11285.1_g00002.1, Sme2.5_11287.1_g00001.1, Sme2.5_11288.1_g00001.1, Sme2.5_11290.1_g00001.1, Sme2.5_11297.1_g00001.1, Sme2.5_11303.1_g00001.1, Sme2.5_11307.1_g00002.1, Sme2.5_11311.1_g00001.1, Sme2.5_11316.1_g00003.1, Sme2.5_11334.1_g00004.1, Sme2.5_11334.1_g00005.1, Sme2.5_11335.1_g00001.1, Sme2.5_11343.1_g00001.1, Sme2.5_11349.1_g00003.1, Sme2.5_11354.1_g00001.1, Sme2.5_11359.1_g00001.1,
Sme2.5_11362.1_g00002.1, Sme2.5_11376.1_g00001.1, Sme2.5_11379.1_g00003.1, Sme2.5_11379.1_g00004.1, Sme2.5_11380.1_g00001.1, Sme2.5_11392.1_g00002.1, Sme2.5_11400.1_g00003.1, Sme2.5_11416.1_g00004.1, Sme2.5_11419.1_g00001.1, Sme2.5_11421.1_g00001.1, Sme2.5_11421.1_g00002.1, Sme2.5_11441.1_g00003.1, Sme2.5_11445.1_g00002.1, Sme2.5_11450.1_g00003.1, Sme2.5_11459.1_g00001.1, Sme2.5_11465.1_g00003.1, Sme2.5_11468.1_g00002.1, Sme2.5_11468.1_g00006.1, Sme2.5_11468.1_g00008.1, Sme2.5_11475.1_g00002.1, Sme2.5_11479.1_g00002.1, Sme2.5_11516.1_g00001.1, Sme2.5_11537.1_g00001.1, Sme2.5_11538.1_g00001.1, Sme2.5_11542.1_g00002.1,
Sme2.5_11548.1_g00001.1, Sme2.5_11551.1_g00001.1, Sme2.5_11551.1_g00002.1, Sme2.5_11552.1_g00002.1, Sme2.5_11561.1_g00003.1, Sme2.5_11563.1_g00003.1, Sme2.5_11568.1_g00001.1, Sme2.5_11569.1_g00001.1, Sme2.5_11587.1_g00001.1, Sme2.5_11588.1_g00001.1, Sme2.5_11588.1_g00002.1, Sme2.5_11589.1_g00001.1, Sme2.5_11590.1_g00002.1, Sme2.5_11611.1_g00001.1, Sme2.5_11615.1_g00002.1, Sme2.5_11620.1_g00001.1, Sme2.5_11620.1_g00003.1, Sme2.5_11624.1_g00002.1, Sme2.5_11628.1_g00003.1, Sme2.5_11628.1_g00004.1, Sme2.5_11633.1_g00002.1, Sme2.5_11634.1_g00001.1, Sme2.5_11638.1_g00001.1, Sme2.5_11639.1_g00001.1, Sme2.5_11652.1_g00002.1,
Sme2.5_11654.1_g00002.1, Sme2.5_11655.1_g00002.1, Sme2.5_11661.1_g00001.1, Sme2.5_11684.1_g00001.1, Sme2.5_11708.1_g00001.1, Sme2.5_11708.1_g00002.1, Sme2.5_11716.1_g00001.1, Sme2.5_11731.1_g00002.1, Sme2.5_11732.1_g00001.1, Sme2.5_11738.1_g00001.1, Sme2.5_11740.1_g00001.1, Sme2.5_11744.1_g00002.1, Sme2.5_11748.1_g00003.1, Sme2.5_11753.1_g00001.1, Sme2.5_11771.1_g00001.1, Sme2.5_11771.1_g00002.1, Sme2.5_11773.1_g00002.1, Sme2.5_11777.1_g00002.1, Sme2.5_11781.1_g00001.1, Sme2.5_11792.1_g00001.1, Sme2.5_11804.1_g00001.1, Sme2.5_11806.1_g00001.1, Sme2.5_11811.1_g00002.1, Sme2.5_11820.1_g00002.1, Sme2.5_11822.1_g00001.1,
Sme2.5_11831.1_g00001.1, Sme2.5_11847.1_g00004.1, Sme2.5_11855.1_g00004.1, Sme2.5_11875.1_g00002.1, Sme2.5_11879.1_g00001.1, Sme2.5_11884.1_g00001.1, Sme2.5_11892.1_g00002.1, Sme2.5_11895.1_g00001.1, Sme2.5_11899.1_g00001.1, Sme2.5_11901.1_g00002.1, Sme2.5_11904.1_g00003.1, Sme2.5_11924.1_g00002.1, Sme2.5_11925.1_g00002.1, Sme2.5_11925.1_g00004.1, Sme2.5_11926.1_g00002.1, Sme2.5_11929.1_g00003.1, Sme2.5_11979.1_g00002.1, Sme2.5_11986.1_g00001.1, Sme2.5_11987.1_g00001.1, Sme2.5_11988.1_g00001.1, Sme2.5_11990.1_g00002.1, Sme2.5_11997.1_g00002.1, Sme2.5_12025.1_g00002.1, Sme2.5_12030.1_g00002.1, Sme2.5_12033.1_g00002.1,
Sme2.5_12039.1_g00001.1, Sme2.5_12058.1_g00002.1, Sme2.5_12066.1_g00002.1, Sme2.5_12068.1_g00001.1, Sme2.5_12068.1_g00005.1, Sme2.5_12081.1_g00002.1, Sme2.5_12084.1_g00001.1, Sme2.5_12091.1_g00002.1, Sme2.5_12096.1_g00002.1, Sme2.5_12101.1_g00002.1, Sme2.5_12109.1_g00003.1, Sme2.5_12113.1_g00001.1, Sme2.5_12117.1_g00001.1, Sme2.5_12162.1_g00001.1, Sme2.5_12175.1_g00002.1, Sme2.5_12182.1_g00001.1, Sme2.5_12204.1_g00002.1, Sme2.5_12216.1_g00002.1, Sme2.5_12223.1_g00001.1, Sme2.5_12229.1_g00001.1, Sme2.5_12232.1_g00002.1, Sme2.5_12254.1_g00007.1, Sme2.5_12261.1_g00001.1, Sme2.5_12268.1_g00001.1, Sme2.5_12275.1_g00001.1,
Sme2.5_12277.1_g00001.1, Sme2.5_12283.1_g00002.1, Sme2.5_12284.1_g00001.1, Sme2.5_12293.1_g00004.1, Sme2.5_12310.1_g00001.1, Sme2.5_12324.1_g00002.1, Sme2.5_12335.1_g00003.1, Sme2.5_12337.1_g00002.1, Sme2.5_12340.1_g00001.1, Sme2.5_12343.1_g00001.1, Sme2.5_12345.1_g00001.1, Sme2.5_12353.1_g00001.1, Sme2.5_12354.1_g00002.1, Sme2.5_12378.1_g00001.1, Sme2.5_12415.1_g00003.1, Sme2.5_12417.1_g00001.1, Sme2.5_12436.1_g00002.1, Sme2.5_12437.1_g00001.1, Sme2.5_12449.1_g00001.1, Sme2.5_12455.1_g00002.1, Sme2.5_12477.1_g00001.1, Sme2.5_12488.1_g00001.1, Sme2.5_12501.1_g00002.1, Sme2.5_12512.1_g00001.1, Sme2.5_12512.1_g00002.1,
Sme2.5_12518.1_g00002.1, Sme2.5_12530.1_g00001.1, Sme2.5_12530.1_g00002.1, Sme2.5_12537.1_g00002.1, Sme2.5_12553.1_g00002.1, Sme2.5_12574.1_g00002.1, Sme2.5_12624.1_g00001.1, Sme2.5_12626.1_g00002.1, Sme2.5_12635.1_g00002.1, Sme2.5_12637.1_g00001.1, Sme2.5_12638.1_g00002.1, Sme2.5_12640.1_g00002.1, Sme2.5_12658.1_g00001.1, Sme2.5_12659.1_g00001.1, Sme2.5_12668.1_g00002.1, Sme2.5_12671.1_g00003.1, Sme2.5_12677.1_g00001.1, Sme2.5_12679.1_g00002.1, Sme2.5_12693.1_g00001.1, Sme2.5_12707.1_g00001.1, Sme2.5_12710.1_g00001.1, Sme2.5_12717.1_g00001.1, Sme2.5_12727.1_g00001.1, Sme2.5_12747.1_g00002.1, Sme2.5_12750.1_g00002.1,
Sme2.5_12760.1_g00001.1, Sme2.5_12761.1_g00001.1, Sme2.5_12768.1_g00002.1, Sme2.5_12769.1_g00001.1, Sme2.5_12773.1_g00002.1, Sme2.5_12775.1_g00001.1, Sme2.5_12793.1_g00001.1, Sme2.5_12817.1_g00002.1, Sme2.5_12820.1_g00003.1, Sme2.5_12829.1_g00001.1, Sme2.5_12832.1_g00004.1, Sme2.5_12843.1_g00003.1, Sme2.5_12845.1_g00002.1, Sme2.5_12849.1_g00001.1, Sme2.5_12851.1_g00002.1, Sme2.5_12868.1_g00001.1, Sme2.5_12892.1_g00002.1, Sme2.5_12898.1_g00001.1, Sme2.5_12902.1_g00001.1, Sme2.5_12909.1_g00001.1, Sme2.5_12938.1_g00001.1, Sme2.5_12952.1_g00001.1, Sme2.5_12955.1_g00001.1, Sme2.5_12966.1_g00001.1, Sme2.5_12966.1_g00002.1,
Sme2.5_12972.1_g00001.1, Sme2.5_12972.1_g00002.1, Sme2.5_12972.1_g00003.1, Sme2.5_12977.1_g00001.1, Sme2.5_12993.1_g00001.1, Sme2.5_12995.1_g00001.1, Sme2.5_13013.1_g00002.1, Sme2.5_13017.1_g00001.1, Sme2.5_13018.1_g00001.1, Sme2.5_13034.1_g00003.1, Sme2.5_13041.1_g00001.1, Sme2.5_13044.1_g00001.1, Sme2.5_13067.1_g00001.1, Sme2.5_13074.1_g00002.1, Sme2.5_13076.1_g00001.1, Sme2.5_13085.1_g00002.1, Sme2.5_13085.1_g00003.1, Sme2.5_13126.1_g00001.1, Sme2.5_13126.1_g00005.1, Sme2.5_13132.1_g00002.1, Sme2.5_13140.1_g00001.1, Sme2.5_13141.1_g00001.1, Sme2.5_13143.1_g00001.1, Sme2.5_13161.1_g00001.1, Sme2.5_13184.1_g00003.1,
Sme2.5_13194.1_g00003.1, Sme2.5_13195.1_g00001.1, Sme2.5_13199.1_g00002.1, Sme2.5_13206.1_g00001.1, Sme2.5_13254.1_g00001.1, Sme2.5_13259.1_g00002.1, Sme2.5_13266.1_g00001.1, Sme2.5_13267.1_g00002.1, Sme2.5_13281.1_g00002.1, Sme2.5_13290.1_g00002.1, Sme2.5_13300.1_g00001.1, Sme2.5_13300.1_g00002.1, Sme2.5_13307.1_g00002.1, Sme2.5_13325.1_g00001.1, Sme2.5_13326.1_g00002.1, Sme2.5_13331.1_g00001.1, Sme2.5_13341.1_g00001.1, Sme2.5_13344.1_g00001.1, Sme2.5_13344.1_g00003.1, Sme2.5_13345.1_g00001.1, Sme2.5_13349.1_g00002.1, Sme2.5_13357.1_g00003.1, Sme2.5_13377.1_g00001.1, Sme2.5_13379.1_g00002.1, Sme2.5_13383.1_g00002.1,
Sme2.5_13384.1_g00001.1, Sme2.5_13386.1_g00003.1, Sme2.5_13392.1_g00003.1, Sme2.5_13402.1_g00001.1, Sme2.5_13404.1_g00001.1, Sme2.5_13424.1_g00001.1, Sme2.5_13425.1_g00002.1, Sme2.5_13444.1_g00001.1, Sme2.5_13449.1_g00001.1, Sme2.5_13455.1_g00002.1, Sme2.5_13457.1_g00002.1, Sme2.5_13479.1_g00001.1, Sme2.5_13483.1_g00001.1, Sme2.5_13496.1_g00001.1, Sme2.5_13504.1_g00001.1, Sme2.5_13510.1_g00001.1, Sme2.5_13549.1_g00002.1, Sme2.5_13556.1_g00001.1, Sme2.5_13556.1_g00002.1, Sme2.5_13567.1_g00001.1, Sme2.5_13570.1_g00003.1, Sme2.5_13578.1_g00001.1, Sme2.5_13587.1_g00002.1, Sme2.5_13591.1_g00002.1, Sme2.5_13591.1_g00003.1,
Sme2.5_13594.1_g00003.1, Sme2.5_13595.1_g00001.1, Sme2.5_13599.1_g00002.1, Sme2.5_13600.1_g00001.1, Sme2.5_13612.1_g00001.1, Sme2.5_13629.1_g00003.1, Sme2.5_13630.1_g00001.1, Sme2.5_13630.1_g00002.1, Sme2.5_13634.1_g00001.1, Sme2.5_13634.1_g00002.1, Sme2.5_13638.1_g00001.1, Sme2.5_13657.1_g00001.1, Sme2.5_13672.1_g00002.1, Sme2.5_13676.1_g00001.1, Sme2.5_13679.1_g00001.1, Sme2.5_13701.1_g00001.1, Sme2.5_13704.1_g00001.1, Sme2.5_13707.1_g00002.1, Sme2.5_13724.1_g00002.1, Sme2.5_13726.1_g00001.1, Sme2.5_13744.1_g00002.1, Sme2.5_13746.1_g00001.1, Sme2.5_13748.1_g00004.1, Sme2.5_13750.1_g00001.1, Sme2.5_13766.1_g00002.1,
Sme2.5_13768.1_g00002.1, Sme2.5_13770.1_g00001.1, Sme2.5_13770.1_g00003.1, Sme2.5_13792.1_g00001.1, Sme2.5_13792.1_g00002.1, Sme2.5_13798.1_g00001.1, Sme2.5_13802.1_g00001.1, Sme2.5_13802.1_g00003.1, Sme2.5_13806.1_g00002.1, Sme2.5_13825.1_g00001.1, Sme2.5_13831.1_g00001.1, Sme2.5_13840.1_g00001.1, Sme2.5_13864.1_g00001.1, Sme2.5_13880.1_g00001.1, Sme2.5_13888.1_g00001.1, Sme2.5_13889.1_g00001.1, Sme2.5_13899.1_g00001.1, Sme2.5_13899.1_g00002.1, Sme2.5_13900.1_g00002.1, Sme2.5_13919.1_g00001.1, Sme2.5_13923.1_g00002.1, Sme2.5_13943.1_g00001.1, Sme2.5_13970.1_g00002.1, Sme2.5_13978.1_g00001.1, Sme2.5_13978.1_g00002.1,
Sme2.5_14041.1_g00002.1, Sme2.5_14062.1_g00002.1, Sme2.5_14075.1_g00003.1, Sme2.5_14076.1_g00002.1, Sme2.5_14083.1_g00002.1, Sme2.5_14094.1_g00001.1, Sme2.5_14101.1_g00001.1, Sme2.5_14122.1_g00001.1, Sme2.5_14156.1_g00001.1, Sme2.5_14164.1_g00001.1, Sme2.5_14190.1_g00001.1, Sme2.5_14192.1_g00001.1, Sme2.5_14213.1_g00001.1, Sme2.5_14230.1_g00001.1, Sme2.5_14234.1_g00002.1, Sme2.5_14236.1_g00001.1, Sme2.5_14253.1_g00002.1, Sme2.5_14257.1_g00001.1, Sme2.5_14275.1_g00001.1, Sme2.5_14278.1_g00001.1, Sme2.5_14282.1_g00001.1, Sme2.5_14292.1_g00002.1, Sme2.5_14294.1_g00001.1, Sme2.5_14296.1_g00001.1, Sme2.5_14314.1_g00004.1,
Sme2.5_14317.1_g00001.1, Sme2.5_14321.1_g00001.1, Sme2.5_14327.1_g00002.1, Sme2.5_14327.1_g00003.1, Sme2.5_14335.1_g00002.1, Sme2.5_14341.1_g00003.1, Sme2.5_14348.1_g00002.1, Sme2.5_14363.1_g00002.1, Sme2.5_14364.1_g00001.1, Sme2.5_14368.1_g00002.1, Sme2.5_14390.1_g00001.1, Sme2.5_14393.1_g00002.1, Sme2.5_14414.1_g00002.1, Sme2.5_14436.1_g00002.1, Sme2.5_14450.1_g00001.1, Sme2.5_14456.1_g00002.1, Sme2.5_14501.1_g00001.1, Sme2.5_14501.1_g00002.1, Sme2.5_14514.1_g00001.1, Sme2.5_14517.1_g00001.1, Sme2.5_14537.1_g00001.1, Sme2.5_14544.1_g00002.1, Sme2.5_14551.1_g00001.1, Sme2.5_14551.1_g00002.1, Sme2.5_14551.1_g00003.1,
Sme2.5_14564.1_g00001.1, Sme2.5_14585.1_g00001.1, Sme2.5_14591.1_g00001.1, Sme2.5_14669.1_g00001.1, Sme2.5_14680.1_g00001.1, Sme2.5_14689.1_g00001.1, Sme2.5_14695.1_g00002.1, Sme2.5_14702.1_g00001.1, Sme2.5_14702.1_g00002.1, Sme2.5_14712.1_g00001.1, Sme2.5_14717.1_g00003.1, Sme2.5_14723.1_g00001.1, Sme2.5_14738.1_g00002.1, Sme2.5_14763.1_g00001.1, Sme2.5_14763.1_g00002.1, Sme2.5_14796.1_g00002.1, Sme2.5_14810.1_g00002.1, Sme2.5_14818.1_g00001.1, Sme2.5_14819.1_g00001.1, Sme2.5_14821.1_g00001.1, Sme2.5_14841.1_g00001.1, Sme2.5_14857.1_g00001.1, Sme2.5_14873.1_g00001.1, Sme2.5_14901.1_g00003.1, Sme2.5_14906.1_g00002.1,
Sme2.5_14919.1_g00001.1, Sme2.5_14919.1_g00002.1, Sme2.5_14980.1_g00004.1, Sme2.5_14981.1_g00001.1, Sme2.5_14984.1_g00002.1, Sme2.5_14991.1_g00003.1, Sme2.5_15021.1_g00001.1, Sme2.5_15024.1_g00002.1, Sme2.5_15025.1_g00001.1, Sme2.5_15053.1_g00002.1, Sme2.5_15054.1_g00001.1, Sme2.5_15058.1_g00001.1, Sme2.5_15065.1_g00001.1, Sme2.5_15066.1_g00001.1, Sme2.5_15067.1_g00002.1, Sme2.5_15092.1_g00001.1, Sme2.5_15120.1_g00001.1, Sme2.5_15128.1_g00001.1, Sme2.5_15135.1_g00001.1, Sme2.5_15154.1_g00002.1, Sme2.5_15166.1_g00001.1, Sme2.5_15191.1_g00001.1, Sme2.5_15201.1_g00001.1, Sme2.5_15215.1_g00001.1, Sme2.5_15219.1_g00001.1,
Sme2.5_15219.1_g00002.1, Sme2.5_15228.1_g00001.1, Sme2.5_15259.1_g00003.1, Sme2.5_15302.1_g00001.1, Sme2.5_15331.1_g00001.1, Sme2.5_15340.1_g00001.1, Sme2.5_15349.1_g00001.1, Sme2.5_15362.1_g00001.1, Sme2.5_15405.1_g00001.1, Sme2.5_15445.1_g00001.1, Sme2.5_15461.1_g00002.1, Sme2.5_15470.1_g00001.1, Sme2.5_15497.1_g00001.1, Sme2.5_15549.1_g00001.1, Sme2.5_15558.1_g00001.1, Sme2.5_15575.1_g00001.1, Sme2.5_15581.1_g00002.1, Sme2.5_15624.1_g00002.1, Sme2.5_15649.1_g00001.1, Sme2.5_15649.1_g00004.1, Sme2.5_15670.1_g00001.1, Sme2.5_15670.1_g00002.1, Sme2.5_15692.1_g00002.1, Sme2.5_15722.1_g00001.1, Sme2.5_15766.1_g00001.1,
Sme2.5_15789.1_g00001.1, Sme2.5_15790.1_g00001.1, Sme2.5_15796.1_g00002.1, Sme2.5_15816.1_g00002.1, Sme2.5_15854.1_g00001.1, Sme2.5_15860.1_g00001.1, Sme2.5_15881.1_g00001.1, Sme2.5_15913.1_g00001.1, Sme2.5_15957.1_g00002.1, Sme2.5_15979.1_g00001.1, Sme2.5_16000.1_g00002.1, Sme2.5_16020.1_g00001.1, Sme2.5_16036.1_g00001.1, Sme2.5_16062.1_g00003.1, Sme2.5_16080.1_g00002.1, Sme2.5_16129.1_g00001.1, Sme2.5_16133.1_g00002.1, Sme2.5_16153.1_g00001.1, Sme2.5_16153.1_g00002.1, Sme2.5_16191.1_g00001.1, Sme2.5_16192.1_g00001.1, Sme2.5_16226.1_g00001.1, Sme2.5_16228.1_g00001.1, Sme2.5_16258.1_g00001.1, Sme2.5_16288.1_g00001.1,
Sme2.5_16298.1_g00001.1, Sme2.5_16299.1_g00002.1, Sme2.5_16353.1_g00002.1, Sme2.5_16366.1_g00001.1, Sme2.5_16368.1_g00001.1, Sme2.5_16386.1_g00001.1, Sme2.5_16415.1_g00002.1, Sme2.5_16480.1_g00001.1, Sme2.5_16480.1_g00002.1, Sme2.5_16487.1_g00002.1, Sme2.5_16495.1_g00002.1, Sme2.5_16505.1_g00001.1, Sme2.5_16516.1_g00001.1, Sme2.5_16526.1_g00001.1, Sme2.5_16542.1_g00001.1, Sme2.5_16579.1_g00001.1, Sme2.5_16622.1_g00003.1, Sme2.5_16652.1_g00001.1, Sme2.5_16652.1_g00002.1, Sme2.5_16663.1_g00002.1, Sme2.5_16672.1_g00001.1, Sme2.5_16720.1_g00002.1, Sme2.5_16725.1_g00001.1, Sme2.5_16734.1_g00002.1, Sme2.5_16748.1_g00002.1,
Sme2.5_16749.1_g00001.1, Sme2.5_16757.1_g00001.1, Sme2.5_16783.1_g00001.1, Sme2.5_16784.1_g00001.1, Sme2.5_16788.1_g00002.1, Sme2.5_16797.1_g00001.1, Sme2.5_16812.1_g00001.1, Sme2.5_16813.1_g00003.1, Sme2.5_16823.1_g00001.1, Sme2.5_16892.1_g00001.1, Sme2.5_16900.1_g00002.1, Sme2.5_16949.1_g00001.1, Sme2.5_16968.1_g00001.1, Sme2.5_16973.1_g00001.1, Sme2.5_17012.1_g00001.1, Sme2.5_17045.1_g00001.1, Sme2.5_17080.1_g00001.1, Sme2.5_17092.1_g00001.1, Sme2.5_17139.1_g00001.1, Sme2.5_17157.1_g00002.1, Sme2.5_17158.1_g00001.1, Sme2.5_17166.1_g00001.1, Sme2.5_17192.1_g00002.1, Sme2.5_17214.1_g00001.1, Sme2.5_17238.1_g00004.1,
Sme2.5_17322.1_g00001.1, Sme2.5_17333.1_g00001.1, Sme2.5_17334.1_g00001.1, Sme2.5_17387.1_g00002.1, Sme2.5_17399.1_g00001.1, Sme2.5_17424.1_g00001.1, Sme2.5_17432.1_g00001.1, Sme2.5_17473.1_g00002.1, Sme2.5_17517.1_g00001.1, Sme2.5_17616.1_g00001.1, Sme2.5_17641.1_g00001.1, Sme2.5_17655.1_g00001.1, Sme2.5_17656.1_g00001.1, Sme2.5_17657.1_g00001.1, Sme2.5_17667.1_g00001.1, Sme2.5_17709.1_g00001.1, Sme2.5_17720.1_g00001.1, Sme2.5_17723.1_g00001.1, Sme2.5_17727.1_g00001.1, Sme2.5_17732.1_g00001.1, Sme2.5_17779.1_g00001.1, Sme2.5_17802.1_g00002.1, Sme2.5_17814.1_g00001.1, Sme2.5_17826.1_g00001.1, Sme2.5_17886.1_g00001.1,
Sme2.5_17991.1_g00001.1, Sme2.5_18013.1_g00002.1, Sme2.5_18064.1_g00001.1, Sme2.5_18072.1_g00001.1, Sme2.5_18144.1_g00002.1, Sme2.5_18154.1_g00002.1, Sme2.5_18196.1_g00001.1, Sme2.5_18220.1_g00001.1, Sme2.5_18297.1_g00001.1, Sme2.5_18374.1_g00001.1, Sme2.5_18393.1_g00001.1, Sme2.5_18511.1_g00002.1, Sme2.5_18543.1_g00002.1, Sme2.5_18548.1_g00001.1, Sme2.5_18558.1_g00001.1, Sme2.5_18618.1_g00001.1, Sme2.5_18671.1_g00001.1, Sme2.5_18679.1_g00001.1, Sme2.5_18684.1_g00001.1, Sme2.5_18685.1_g00001.1, Sme2.5_18721.1_g00002.1, Sme2.5_18732.1_g00001.1, Sme2.5_18739.1_g00001.1, Sme2.5_18754.1_g00002.1, Sme2.5_18829.1_g00001.1,
Sme2.5_18845.1_g00002.1, Sme2.5_18875.1_g00001.1, Sme2.5_18884.1_g00001.1, Sme2.5_18939.1_g00002.1, Sme2.5_18960.1_g00001.1, Sme2.5_18962.1_g00002.1, Sme2.5_18966.1_g00001.1, Sme2.5_19012.1_g00001.1, Sme2.5_19013.1_g00001.1, Sme2.5_19025.1_g00001.1, Sme2.5_19185.1_g00001.1, Sme2.5_19248.1_g00001.1, Sme2.5_19278.1_g00001.1, Sme2.5_19309.1_g00001.1, Sme2.5_19353.1_g00001.1, Sme2.5_19354.1_g00002.1, Sme2.5_19377.1_g00001.1, Sme2.5_19392.1_g00002.1, Sme2.5_19524.1_g00002.1, Sme2.5_19547.1_g00001.1, Sme2.5_19664.1_g00001.1, Sme2.5_19664.1_g00002.1, Sme2.5_19808.1_g00001.1, Sme2.5_19833.1_g00002.1, Sme2.5_19834.1_g00001.1,
Sme2.5_19858.1_g00001.1, Sme2.5_20123.1_g00001.1, Sme2.5_20137.1_g00001.1, Sme2.5_20304.1_g00002.1, Sme2.5_20341.1_g00001.1, Sme2.5_20344.1_g00001.1, Sme2.5_20371.1_g00001.1, Sme2.5_20398.1_g00001.1, Sme2.5_20407.1_g00001.1, Sme2.5_20416.1_g00001.1, Sme2.5_20472.1_g00001.1, Sme2.5_20518.1_g00001.1, Sme2.5_20551.1_g00002.1, Sme2.5_20601.1_g00001.1, Sme2.5_20631.1_g00002.1, Sme2.5_20716.1_g00001.1, Sme2.5_20787.1_g00001.1, Sme2.5_20820.1_g00001.1, Sme2.5_20848.1_g00001.1, Sme2.5_20858.1_g00002.1, Sme2.5_20863.1_g00001.1, Sme2.5_20863.1_g00002.1, Sme2.5_20882.1_g00001.1, Sme2.5_20907.1_g00001.1, Sme2.5_20911.1_g00001.1,
Sme2.5_20914.1_g00001.1, Sme2.5_20931.1_g00001.1, Sme2.5_20941.1_g00001.1, Sme2.5_20987.1_g00001.1, Sme2.5_21041.1_g00001.1, Sme2.5_21068.1_g00001.1, Sme2.5_21088.1_g00001.1, Sme2.5_21088.1_g00002.1, Sme2.5_21092.1_g00002.1, Sme2.5_21119.1_g00001.1, Sme2.5_21132.1_g00001.1, Sme2.5_21212.1_g00001.1, Sme2.5_21236.1_g00002.1, Sme2.5_21259.1_g00001.1, Sme2.5_21266.1_g00001.1, Sme2.5_21351.1_g00001.1, Sme2.5_21386.1_g00001.1, Sme2.5_21423.1_g00001.1, Sme2.5_21438.1_g00001.1, Sme2.5_21480.1_g00002.1, Sme2.5_21525.1_g00001.1, Sme2.5_21622.1_g00002.1, Sme2.5_21666.1_g00001.1, Sme2.5_21731.1_g00001.1, Sme2.5_21747.1_g00001.1,
Sme2.5_21857.1_g00001.1, Sme2.5_21897.1_g00001.1, Sme2.5_21963.1_g00001.1, Sme2.5_21974.1_g00001.1, Sme2.5_22041.1_g00001.1, Sme2.5_22122.1_g00001.1, Sme2.5_22188.1_g00001.1, Sme2.5_22291.1_g00001.1, Sme2.5_22491.1_g00001.1, Sme2.5_22792.1_g00001.1, Sme2.5_22915.1_g00001.1, Sme2.5_23041.1_g00001.1, Sme2.5_23075.1_g00001.1, Sme2.5_23102.1_g00001.1, Sme2.5_23117.1_g00001.1, Sme2.5_23337.1_g00001.1, Sme2.5_23344.1_g00001.1, Sme2.5_23344.1_g00002.1, Sme2.5_23345.1_g00001.1, Sme2.5_23615.1_g00001.1, Sme2.5_23631.1_g00001.1, Sme2.5_23631.1_g00002.1, Sme2.5_23721.1_g00001.1, Sme2.5_23749.1_g00001.1, Sme2.5_23823.1_g00001.1,
Sme2.5_23848.1_g00001.1, Sme2.5_23951.1_g00001.1, Sme2.5_24157.1_g00001.1, Sme2.5_24171.1_g00001.1, Sme2.5_24184.1_g00001.1, Sme2.5_24340.1_g00001.1, Sme2.5_24352.1_g00001.1, Sme2.5_24414.1_g00001.1, Sme2.5_24483.1_g00001.1, Sme2.5_24495.1_g00001.1, Sme2.5_24512.1_g00001.1, Sme2.5_24618.1_g00001.1, Sme2.5_24644.1_g00001.1, Sme2.5_24664.1_g00001.1, Sme2.5_24672.1_g00001.1, Sme2.5_24771.1_g00001.1, Sme2.5_24823.1_g00002.1, Sme2.5_24851.1_g00001.1, Sme2.5_24963.1_g00001.1, Sme2.5_25043.1_g00001.1, Sme2.5_25056.1_g00001.1, Sme2.5_25075.1_g00001.1, Sme2.5_25109.1_g00001.1, Sme2.5_25116.1_g00001.1, Sme2.5_25288.1_g00001.1,
Sme2.5_25479.1_g00001.1, Sme2.5_25522.1_g00001.1, Sme2.5_25713.1_g00001.1, Sme2.5_25781.1_g00001.1, Sme2.5_25787.1_g00001.1, Sme2.5_25813.1_g00002.1, Sme2.5_25832.1_g00001.1, Sme2.5_25841.1_g00001.1, Sme2.5_25869.1_g00001.1, Sme2.5_26161.1_g00001.1, Sme2.5_26307.1_g00001.1, Sme2.5_26446.1_g00001.1, Sme2.5_26540.1_g00001.1, Sme2.5_26715.1_g00001.1, Sme2.5_26766.1_g00001.1, Sme2.5_26911.1_g00001.1, Sme2.5_27027.1_g00001.1, Sme2.5_27027.1_g00002.1, Sme2.5_27044.1_g00001.1, Sme2.5_27526.1_g00001.1, Sme2.5_27537.1_g00001.1, Sme2.5_27559.1_g00001.1, Sme2.5_27596.1_g00001.1, Sme2.5_27596.1_g00002.1, Sme2.5_27806.1_g00001.1,
Sme2.5_28003.1_g00001.1, Sme2.5_28093.1_g00001.1, Sme2.5_28526.1_g00002.1, Sme2.5_28658.1_g00001.1, Sme2.5_28714.1_g00001.1, Sme2.5_28714.1_g00002.1, Sme2.5_28860.1_g00001.1, Sme2.5_28996.1_g00001.1, Sme2.5_29011.1_g00001.1, Sme2.5_29161.1_g00001.1, Sme2.5_29484.1_g00001.1, Sme2.5_29758.1_g00001.1, Sme2.5_29842.1_g00001.1, Sme2.5_29867.1_g00001.1, Sme2.5_29944.1_g00001.1, Sme2.5_29955.1_g00001.1, Sme2.5_29995.1_g00001.1, Sme2.5_30063.1_g00001.1, Sme2.5_30161.1_g00001.1, Sme2.5_30162.1_g00001.1, Sme2.5_30205.1_g00001.1, Sme2.5_30256.1_g00001.1, Sme2.5_30505.1_g00001.1, Sme2.5_31046.1_g00001.1, Sme2.5_31090.1_g00001.1,
Sme2.5_31478.1_g00001.1, Sme2.5_31555.1_g00001.1, Sme2.5_31788.1_g00001.1, Sme2.5_32150.1_g00001.1
